Regulon: LOC107826836 targets
Species: Nicotiana tabacum
Database: PlantRegMap

Genes with the motif in their promoter (1426):
LOC107758906 LOC107758984 LOC107759098 LOC107759134 LOC107759153 LOC107759376 LOC107759378 LOC107759459 LOC107759498 LOC107759530 LOC107759576 LOC107759589 LOC107759606 LOC107759644 LOC107759685 LOC107759715 LOC107759724 LOC107759901 LOC107759951 LOC107759971 LOC107760165 LOC107760187 LOC107760233 LOC107760244 LOC107760299
LOC107760481 LOC107760586 LOC107760626 LOC107760628 LOC107760752 LOC107760761 LOC107760822 LOC107760892 LOC107760931 LOC107761009 LOC107761015 LOC107761019 LOC107761083 LOC107761120 LOC107761333 LOC107761439 LOC107761608 LOC107761666 LOC107761769 LOC107761779 LOC107761792 LOC107761815 LOC107761881 LOC107761937 LOC107762244
LOC107762321 LOC107762349 LOC107762367 LOC107762437 LOC107762462 LOC107762475 LOC107762480 LOC107762488 LOC107762515 LOC107762581 LOC107762652 LOC107762688 LOC107762695 LOC107762700 LOC107762835 LOC107762913 LOC107762920 LOC107762930 LOC107762960 LOC107762964 LOC107763002 LOC107763052 LOC107763129 LOC107763174 LOC107763247
LOC107763291 LOC107763309 LOC107763312 LOC107763319 LOC107763333 LOC107763347 LOC107763456 LOC107763555 LOC107763714 LOC107763715 LOC107763815 LOC107763913 LOC107763928 LOC107764066 LOC107764086 LOC107764118 LOC107764177 LOC107764204 LOC107764231 LOC107764433 LOC107764469 LOC107764568 LOC107765007 LOC107765008 LOC107765218
LOC107765266 LOC107765272 LOC107765273 LOC107765306 LOC107765321 LOC107765327 LOC107765350 LOC107765547 LOC107765579 LOC107765633 LOC107765658 LOC107765734 LOC107765777 LOC107765833 LOC107765909 LOC107765912 LOC107765913 LOC107765941 LOC107765948 LOC107765973 LOC107766012 LOC107766136 LOC107766195 LOC107766233 LOC107766290
LOC107766342 LOC107766404 LOC107766415 LOC107766416 LOC107766417 LOC107766458 LOC107766501 LOC107766705 LOC107766719 LOC107766753 LOC107766789 LOC107767216 LOC107767268 LOC107767318 LOC107767386 LOC107767413 LOC107767467 LOC107767546 LOC107767721 LOC107767725 LOC107767759 LOC107767823 LOC107767998 LOC107768034 LOC107768040
LOC107768080 LOC107768166 LOC107768202 LOC107768210 LOC107768222 LOC107768252 LOC107768300 LOC107768312 LOC107768356 LOC107768360 LOC107768397 LOC107768434 LOC107768493 LOC107768512 LOC107768514 LOC107768654 LOC107768680 LOC107768915 LOC107768944 LOC107769064 LOC107769134 LOC107769148 LOC107769272 LOC107769286 LOC107769341
LOC107769360 LOC107769424 LOC107769434 LOC107769449 LOC107769461 LOC107769502 LOC107769570 LOC107769589 LOC107769655 LOC107769672 LOC107769780 LOC107769803 LOC107769904 LOC107769910 LOC107769939 LOC107770026 LOC107770129 LOC107770231 LOC107770315 LOC107770366 LOC107770515 LOC107770578 LOC107770621 LOC107770624 LOC107770642
LOC107770685 LOC107770736 LOC107770744 LOC107770762 LOC107770790 LOC107770802 LOC107770808 LOC107770838 LOC107770849 LOC107770913 LOC107770917 LOC107770924 LOC107770991 LOC107771021 LOC107771025 LOC107771102 LOC107771122 LOC107771168 LOC107771214 LOC107771249 LOC107771321 LOC107771331 LOC107771390 LOC107771402 LOC107771408
LOC107771414 LOC107771417 LOC107771430 LOC107771466 LOC107771494 LOC107771536 LOC107771625 LOC107771663 LOC107771697 LOC107771725 LOC107771781 LOC107771810 LOC107771833 LOC107771872 LOC107771957 LOC107772082 LOC107772146 LOC107772248 LOC107772299 LOC107772331 LOC107772359 LOC107772399 LOC107772549 LOC107772575 LOC107772585
LOC107772647 LOC107772701 LOC107772741 LOC107772780 LOC107773005 LOC107773156 LOC107773224 LOC107773302 LOC107773305 LOC107773374 LOC107773435 LOC107773478 LOC107773494 LOC107773701 LOC107773722 LOC107774012 LOC107774047 LOC107774086 LOC107774283 LOC107774285 LOC107774392 LOC107774418 LOC107774503 LOC107774588 LOC107774607
LOC107774645 LOC107774668 LOC107774746 LOC107774788 LOC107774795 LOC107774799 LOC107774803 LOC107774821 LOC107775004 LOC107775026 LOC107775038 LOC107775125 LOC107775195 LOC107775238 LOC107775244 LOC107775275 LOC107775282 LOC107775331 LOC107775368 LOC107775562 LOC107775613 LOC107775615 LOC107775617 LOC107775622 LOC107775645
LOC107775824 LOC107775835 LOC107775902 LOC107775906 LOC107775913 LOC107775932 LOC107775943 LOC107775972 LOC107776045 LOC107776116 LOC107776170 LOC107776231 LOC107776240 LOC107776308 LOC107776338 LOC107776444 LOC107776570 LOC107776598 LOC107776634 LOC107776671 LOC107776712 LOC107776752 LOC107776760 LOC107776831 LOC107776915
LOC107777202 LOC107777222 LOC107777235 LOC107777381 LOC107777436 LOC107777437 LOC107777444 LOC107777593 LOC107777637 LOC107777664 LOC107777706 LOC107777737 LOC107777738 LOC107777741 LOC107777745 LOC107777760 LOC107777789 LOC107777865 LOC107777869 LOC107777893 LOC107777983 LOC107778074 LOC107778161 LOC107778173 LOC107778193
LOC107778235 LOC107778254 LOC107778290 LOC107778448 LOC107778452 LOC107778524 LOC107778558 LOC107778560 LOC107778590 LOC107778615 LOC107778673 LOC107778723 LOC107778729 LOC107778790 LOC107778829 LOC107778837 LOC107778935 LOC107778949 LOC107778972 LOC107779024 LOC107779044 LOC107779068 LOC107779218 LOC107779344 LOC107779384
LOC107779387 LOC107779481 LOC107779505 LOC107779518 LOC107779538 LOC107779602 LOC107779653 LOC107779746 LOC107779811 LOC107779936 LOC107779958 LOC107779970 LOC107780030 LOC107780062 LOC107780110 LOC107780137 LOC107780164 LOC107780166 LOC107780216 LOC107780239 LOC107780267 LOC107780275 LOC107780334 LOC107780369 LOC107780484
LOC107780561 LOC107780589 LOC107780626 LOC107780731 LOC107780880 LOC107780909 LOC107780921 LOC107780955 LOC107780972 LOC107780992 LOC107781022 LOC107781035 LOC107781065 LOC107781081 LOC107781115 LOC107781188 LOC107781194 LOC107781243 LOC107781340 LOC107781363 LOC107781478 LOC107781494 LOC107781576 LOC107781594 LOC107781675
LOC107781676 LOC107781747 LOC107781767 LOC107781779 LOC107781798 LOC107781840 LOC107781920 LOC107781933 LOC107782049 LOC107782051 LOC107782069 LOC107782079 LOC107782091 LOC107782129 LOC107782173 LOC107782212 LOC107782239 LOC107782248 LOC107782280 LOC107782289 LOC107782404 LOC107782480 LOC107782486 LOC107782649 LOC107782699
LOC107782785 LOC107782873 LOC107783049 LOC107783150 LOC107783151 LOC107783193 LOC107783206 LOC107783284 LOC107783345 LOC107783353 LOC107783358 LOC107783445 LOC107783446 LOC107783529 LOC107783560 LOC107783573 LOC107783585 LOC107783763 LOC107783779 LOC107783863 LOC107783886 LOC107783905 LOC107783906 LOC107783964 LOC107783982
LOC107784016 LOC107784032 LOC107784082 LOC107784093 LOC107784174 LOC107784222 LOC107784232 LOC107784237 LOC107784264 LOC107784359 LOC107784370 LOC107784407 LOC107784445 LOC107784473 LOC107784518 LOC107784545 LOC107784611 LOC107784780 LOC107784818 LOC107784926 LOC107784928 LOC107785000 LOC107785086 LOC107785192 LOC107785201
LOC107785275 LOC107785302 LOC107785343 LOC107785511 LOC107785534 LOC107785547 LOC107785555 LOC107785594 LOC107785663 LOC107785838 LOC107785850 LOC107785868 LOC107785920 LOC107785938 LOC107785948 LOC107786029 LOC107786072 LOC107786079 LOC107786108 LOC107786139 LOC107786176 LOC107786184 LOC107786332 LOC107786333 LOC107786344
LOC107786395 LOC107786433 LOC107786473 LOC107786489 LOC107786501 LOC107786529 LOC107786634 LOC107786780 LOC107786871 LOC107786900 LOC107786915 LOC107786974 LOC107786983 LOC107787087 LOC107787095 LOC107787143 LOC107787154 LOC107787230 LOC107787299 LOC107787354 LOC107787518 LOC107787615 LOC107787641 LOC107787707 LOC107787793
LOC107787847 LOC107787858 LOC107787880 LOC107787896 LOC107787897 LOC107787970 LOC107787981 LOC107788026 LOC107788053 LOC107788161 LOC107788201 LOC107788368 LOC107788503 LOC107788586 LOC107788693 LOC107788785 LOC107788817 LOC107788854 LOC107788939 LOC107788990 LOC107789032 LOC107789040 LOC107789059 LOC107789074 LOC107789117
LOC107789234 LOC107789239 LOC107789272 LOC107789473 LOC107789479 LOC107789560 LOC107789580 LOC107789663 LOC107789669 LOC107789720 LOC107789755 LOC107789860 LOC107790020 LOC107790132 LOC107790146 LOC107790165 LOC107790229 LOC107790256 LOC107790267 LOC107790289 LOC107790306 LOC107790341 LOC107790344 LOC107790373 LOC107790427
LOC107790432 LOC107790443 LOC107790478 LOC107790589 LOC107790671 LOC107790731 LOC107790804 LOC107791083 LOC107791127 LOC107791143 LOC107791163 LOC107791200 LOC107791227 LOC107791239 LOC107791375 LOC107791387 LOC107791449 LOC107791498 LOC107791516 LOC107791537 LOC107791588 LOC107791653 LOC107791710 LOC107791733 LOC107791774
LOC107791780 LOC107791933 LOC107791958 LOC107792191 LOC107792277 LOC107792334 LOC107792351 LOC107792373 LOC107792397 LOC107792439 LOC107792449 LOC107792463 LOC107792555 LOC107792573 LOC107792589 LOC107792666 LOC107792705 LOC107792772 LOC107792820 LOC107792846 LOC107792889 LOC107793216 LOC107793224 LOC107793482 LOC107793571
LOC107793641 LOC107793684 LOC107793708 LOC107793725 LOC107793748 LOC107793823 LOC107793835 LOC107793848 LOC107793865 LOC107793883 LOC107793962 LOC107794004 LOC107794057 LOC107794061 LOC107794086 LOC107794329 LOC107794408 LOC107794414 LOC107794499 LOC107794502 LOC107794522 LOC107794574 LOC107794612 LOC107794638 LOC107794670
LOC107794682 LOC107794711 LOC107794733 LOC107794744 LOC107794781 LOC107794809 LOC107794949 LOC107794958 LOC107795005 LOC107795092 LOC107795101 LOC107795106 LOC107795237 LOC107795260 LOC107795289 LOC107795295 LOC107795319 LOC107795344 LOC107795367 LOC107795408 LOC107795461 LOC107795475 LOC107795499 LOC107795514 LOC107795525
LOC107795633 LOC107795751 LOC107795815 LOC107795853 LOC107795894 LOC107795942 LOC107795952 LOC107795974 LOC107795979 LOC107796020 LOC107796026 LOC107796044 LOC107796084 LOC107796166 LOC107796196 LOC107796341 LOC107796421 LOC107796446 LOC107796612 LOC107796644 LOC107796787 LOC107796857 LOC107796933 LOC107797229 LOC107797490
LOC107797494 LOC107797497 LOC107797519 LOC107797558 LOC107797573 LOC107797576 LOC107797633 LOC107797677 LOC107797693 LOC107797696 LOC107797809 LOC107797815 LOC107797930 LOC107797994 LOC107798028 LOC107798100 LOC107798131 LOC107798188 LOC107798191 LOC107798221 LOC107798330 LOC107798358 LOC107798386 LOC107798437 LOC107798537
LOC107798601 LOC107798668 LOC107798670 LOC107798671 LOC107798716 LOC107798731 LOC107798744 LOC107798856 LOC107798939 LOC107799002 LOC107799111 LOC107799130 LOC107799184 LOC107799225 LOC107799350 LOC107799434 LOC107799450 LOC107799705 LOC107799717 LOC107799730 LOC107799760 LOC107799828 LOC107799832 LOC107799986 LOC107800143
LOC107800222 LOC107800280 LOC107800321 LOC107800344 LOC107800396 LOC107800405 LOC107800430 LOC107800451 LOC107800491 LOC107800549 LOC107800695 LOC107800708 LOC107800756 LOC107800815 LOC107800818 LOC107800847 LOC107800926 LOC107800932 LOC107800945 LOC107800963 LOC107800995 LOC107801041 LOC107801078 LOC107801141 LOC107801302
LOC107801312 LOC107801392 LOC107801416 LOC107801479 LOC107801485 LOC107801493 LOC107801643 LOC107801668 LOC107801679 LOC107801774 LOC107801892 LOC107801946 LOC107801954 LOC107801974 LOC107802090 LOC107802094 LOC107802159 LOC107802334 LOC107802353 LOC107802355 LOC107802392 LOC107802412 LOC107802791 LOC107802809 LOC107802877
LOC107802897 LOC107802947 LOC107802983 LOC107802990 LOC107803042 LOC107803126 LOC107803198 LOC107803212 LOC107803241 LOC107803312 LOC107803362 LOC107803377 LOC107803459 LOC107803465 LOC107803581 LOC107803584 LOC107803598 LOC107803622 LOC107803729 LOC107803768 LOC107803901 LOC107803913 LOC107803924 LOC107803978 LOC107803989
LOC107804104 LOC107804125 LOC107804240 LOC107804276 LOC107804292 LOC107804329 LOC107804333 LOC107804379 LOC107804396 LOC107804465 LOC107804524 LOC107804671 LOC107804684 LOC107804706 LOC107804710 LOC107804729 LOC107804798 LOC107804842 LOC107804881 LOC107804923 LOC107804991 LOC107805014 LOC107805046 LOC107805061 LOC107805138
LOC107805205 LOC107805236 LOC107805275 LOC107805360 LOC107805416 LOC107805433 LOC107805485 LOC107805580 LOC107805682 LOC107805731 LOC107805733 LOC107805742 LOC107805815 LOC107805831 LOC107805835 LOC107805911 LOC107805912 LOC107805914 LOC107805930 LOC107805945 LOC107805958 LOC107805993 LOC107806009 LOC107806029 LOC107806036
LOC107806153 LOC107806248 LOC107806265 LOC107806272 LOC107806578 LOC107806604 LOC107806629 LOC107806639 LOC107806678 LOC107806689 LOC107806702 LOC107806712 LOC107806736 LOC107806762 LOC107806994 LOC107807076 LOC107807092 LOC107807138 LOC107807190 LOC107807196 LOC107807296 LOC107807388 LOC107807515 LOC107807554 LOC107807650
LOC107807659 LOC107807677 LOC107807753 LOC107807795 LOC107807960 LOC107808035 LOC107808055 LOC107808167 LOC107808176 LOC107808204 LOC107808227 LOC107808237 LOC107808362 LOC107808414 LOC107808429 LOC107808442 LOC107808558 LOC107808564 LOC107808615 LOC107808623 LOC107808626 LOC107808640 LOC107808683 LOC107808693 LOC107808758
LOC107808834 LOC107808856 LOC107808892 LOC107808916 LOC107808976 LOC107809119 LOC107809165 LOC107809180 LOC107809210 LOC107809315 LOC107809403 LOC107809404 LOC107809543 LOC107809577 LOC107809641 LOC107809696 LOC107809724 LOC107809802 LOC107809828 LOC107809938 LOC107809992 LOC107810056 LOC107810098 LOC107810131 LOC107810181
LOC107810221 LOC107810253 LOC107810313 LOC107810317 LOC107810376 LOC107810443 LOC107810658 LOC107810707 LOC107810839 LOC107810845 LOC107810878 LOC107810901 LOC107811020 LOC107811088 LOC107811182 LOC107811205 LOC107811394 LOC107811488 LOC107811519 LOC107811727 LOC107811860 LOC107811883 LOC107811940 LOC107811942 LOC107811968
LOC107811994 LOC107812093 LOC107812129 LOC107812213 LOC107812421 LOC107812426 LOC107812468 LOC107812499 LOC107812534 LOC107812549 LOC107812574 LOC107812659 LOC107812718 LOC107812739 LOC107812771 LOC107812773 LOC107812782 LOC107812858 LOC107812861 LOC107812866 LOC107812893 LOC107812928 LOC107813050 LOC107813079 LOC107813153
LOC107813234 LOC107813276 LOC107813382 LOC107813383 LOC107813457 LOC107813503 LOC107813573 LOC107813591 LOC107813659 LOC107813785 LOC107813803 LOC107813862 LOC107813904 LOC107814021 LOC107814040 LOC107814091 LOC107814100 LOC107814285 LOC107814297 LOC107814355 LOC107814422 LOC107814459 LOC107814472 LOC107814596 LOC107814620
LOC107814683 LOC107814759 LOC107814773 LOC107814793 LOC107814857 LOC107814909 LOC107814936 LOC107814945 LOC107814956 LOC107815197 LOC107815203 LOC107815223 LOC107815355 LOC107815410 LOC107815423 LOC107815431 LOC107815457 LOC107815502 LOC107815535 LOC107815563 LOC107815569 LOC107815615 LOC107815637 LOC107815741 LOC107815769
LOC107815775 LOC107815993 LOC107816076 LOC107816126 LOC107816180 LOC107816268 LOC107816285 LOC107816293 LOC107816350 LOC107816363 LOC107816457 LOC107816533 LOC107816589 LOC107816600 LOC107816608 LOC107816655 LOC107816690 LOC107816793 LOC107816838 LOC107816851 LOC107817027 LOC107817037 LOC107817133 LOC107817154 LOC107817192
LOC107817253 LOC107817295 LOC107817379 LOC107817395 LOC107817396 LOC107817408 LOC107817502 LOC107817510 LOC107817525 LOC107817638 LOC107817645 LOC107817707 LOC107817728 LOC107817760 LOC107817794 LOC107817844 LOC107818017 LOC107818047 LOC107818057 LOC107818079 LOC107818115 LOC107818120 LOC107818200 LOC107818216 LOC107818266
LOC107818270 LOC107818303 LOC107818438 LOC107818458 LOC107818479 LOC107818497 LOC107818595 LOC107818617 LOC107818764 LOC107818778 LOC107818857 LOC107818897 LOC107818923 LOC107819054 LOC107819196 LOC107819244 LOC107819255 LOC107819277 LOC107819327 LOC107819348 LOC107819448 LOC107819504 LOC107819531 LOC107819650 LOC107819683
LOC107819699 LOC107819727 LOC107819758 LOC107819766 LOC107819846 LOC107819867 LOC107819881 LOC107819976 LOC107819977 LOC107819983 LOC107820046 LOC107820080 LOC107820086 LOC107820144 LOC107820147 LOC107820172 LOC107820268 LOC107820278 LOC107820347 LOC107820400 LOC107820449 LOC107820529 LOC107820544 LOC107820568 LOC107820574
LOC107820599 LOC107820624 LOC107820631 LOC107820650 LOC107820651 LOC107820780 LOC107820854 LOC107820861 LOC107820868 LOC107821036 LOC107821048 LOC107821061 LOC107821275 LOC107821293 LOC107821352 LOC107821366 LOC107821370 LOC107821372 LOC107821406 LOC107821410 LOC107821428 LOC107821491 LOC107821545 LOC107821610 LOC107821616
LOC107821680 LOC107821705 LOC107821727 LOC107821799 LOC107821800 LOC107821812 LOC107821853 LOC107821943 LOC107821960 LOC107821975 LOC107822016 LOC107822077 LOC107822095 LOC107822230 LOC107822328 LOC107822348 LOC107822395 LOC107822427 LOC107822446 LOC107822448 LOC107822457 LOC107822467 LOC107822485 LOC107822642 LOC107822644
LOC107822659 LOC107822695 LOC107822712 LOC107822731 LOC107822821 LOC107822979 LOC107823041 LOC107823338 LOC107823491 LOC107823619 LOC107823630 LOC107823631 LOC107823648 LOC107823651 LOC107823675 LOC107823700 LOC107823760 LOC107823792 LOC107823883 LOC107823927 LOC107823993 LOC107824199 LOC107824255 LOC107824322 LOC107824569
LOC107824603 LOC107824614 LOC107824618 LOC107824619 LOC107824668 LOC107824704 LOC107824779 LOC107824785 LOC107824794 LOC107824833 LOC107824850 LOC107824854 LOC107825072 LOC107825110 LOC107825237 LOC107825246 LOC107825321 LOC107825338 LOC107825405 LOC107825425 LOC107825439 LOC107825485 LOC107825578 LOC107825584 LOC107825590
LOC107825675 LOC107825702 LOC107825748 LOC107825761 LOC107825772 LOC107825833 LOC107825856 LOC107825878 LOC107825974 LOC107826020 LOC107826046 LOC107826153 LOC107826186 LOC107826222 LOC107826342 LOC107826605 LOC107826705 LOC107826730 LOC107826783 LOC107826843 LOC107826851 LOC107826865 LOC107826971 LOC107827004 LOC107827006
LOC107827037 LOC107827055 LOC107827135 LOC107827178 LOC107827261 LOC107827265 LOC107827289 LOC107827453 LOC107827514 LOC107827578 LOC107827622 LOC107827865 LOC107827909 LOC107827912 LOC107827926 LOC107827946 LOC107828011 LOC107828087 LOC107828166 LOC107828179 LOC107828198 LOC107828277 LOC107828303 LOC107828350 LOC107828358
LOC107828360 LOC107828367 LOC107828583 LOC107828595 LOC107828620 LOC107828702 LOC107828772 LOC107828801 LOC107828818 LOC107828876 LOC107828878 LOC107829033 LOC107829034 LOC107829064 LOC107829076 LOC107829138 LOC107829151 LOC107829171 LOC107829186 LOC107829206 LOC107829207 LOC107829238 LOC107829348 LOC107829357 LOC107829362
LOC107829593 LOC107829737 LOC107829863 LOC107829877 LOC107829967 LOC107830083 LOC107830225 LOC107830261 LOC107830315 LOC107830395 LOC107830511 LOC107830527 LOC107830545 LOC107830590 LOC107830636 LOC107830644 LOC107830650 LOC107830679 LOC107830748 LOC107830771 LOC107830803 LOC107830815 LOC107830832 LOC107830856 LOC107830872
LOC107830978 LOC107831079 LOC107831082 LOC107831158 LOC107831196 LOC107831205 LOC107831287 LOC107831347 LOC107831459 LOC107831461 LOC107831480 LOC107831508 LOC107831551 LOC107831623 LOC107831652 LOC107831660 LOC107831847 LOC107831849 LOC107831881 LOC107831893 LOC107831917 LOC107831919 LOC107831934 LOC107831942 LOC107831978
LOC107832040 LOC107832114 LOC107832125 LOC107832190 LOC107832219 LOC107832228 LOC107832314 LOC107832316 LOC107832342 LOC107832418 LOC107832441 LOC107832553 LOC107832617 LOC107832839 orf106a orf122 orf171 rps4 TRNAA-UGC TRNAG-GCC TRNAK-UUU TRNAL-AAG TRNAP-AGG TRNAR-ACG TRNAS-GCU
TRNAV-AAC
